Regulon: Kalax.0029s0126 targets
Species: Kalanchoe marnieriana
Database: PlantRegMap
Method: promoter scan with the factor's binding motif, no further support

Genes with the motif in their promoter (658):
Kalax.0474s0022, Kalax.0186s0012, Kalax.0334s0037, Kalax.0056s0127, Kalax.0080s0052, Kalax.0337s0018, Kalax.0099s0010, Kalax.1526s0002, Kalax.0328s0033, Kalax.0109s0019, Kalax.0879s0005, Kalax.0063s0013, Kalax.0308s0015, Kalax.0205s0071, Kalax.0316s0030, Kalax.1262s0002, Kalax.0720s0008, Kalax.1118s0008, Kalax.0610s0027, Kalax.0271s0005, Kalax.0279s0062, Kalax.0132s0072, Kalax.0039s0002, Kalax.0827s0008, Kalax.0026s0140,
Kalax.0390s0002, Kalax.0293s0001, Kalax.0136s0053, Kalax.0020s0120, Kalax.0025s0138, Kalax.0634s0021, Kalax.0348s0018, Kalax.0132s0030, Kalax.0037s0121, Kalax.0115s0027, Kalax.0710s0017, Kalax.0016s0147, Kalax.0156s0055, Kalax.0254s0036, Kalax.0894s0007, Kalax.1193s0002, Kalax.0395s0037, Kalax.0956s0001, Kalax.0328s0023, Kalax.1041s0003, Kalax.0100s0014, Kalax.1629s0002, Kalax.0091s0062, Kalax.0002s0011, Kalax.0486s0002,
Kalax.0195s0035, Kalax.0691s0007, Kalax.1667s0002, Kalax.0607s0002, Kalax.0182s0034, Kalax.0336s0038, Kalax.0015s0039, Kalax.0096s0025, Kalax.0104s0077, Kalax.0278s0048, Kalax.0026s0053, Kalax.0378s0017, Kalax.0009s0164, Kalax.0283s0043, Kalax.0596s0009, Kalax.0126s0040, Kalax.0464s0034, Kalax.0289s0009, Kalax.0930s0001, Kalax.0172s0029, Kalax.0006s0273, Kalax.0207s0027, Kalax.0429s0023, Kalax.0641s0008, Kalax.0565s0029,
Kalax.0040s0045, Kalax.0057s0003, Kalax.0294s0017, Kalax.0611s0020, Kalax.0376s0031, Kalax.0341s0021, Kalax.0065s0014, Kalax.0465s0007, Kalax.0067s0108, Kalax.0713s0005, Kalax.0265s0032, Kalax.0337s0032, Kalax.0375s0059, Kalax.0407s0003, Kalax.0005s0162, Kalax.0134s0007, Kalax.0172s0057, Kalax.0432s0020, Kalax.0072s0097, Kalax.0070s0032, Kalax.0158s0025, Kalax.0082s0049, Kalax.0001s0003, Kalax.0925s0008, Kalax.0915s0010,
Kalax.0563s0010, Kalax.0203s0036, Kalax.1176s0013, Kalax.0177s0019, Kalax.0056s0092, Kalax.0081s0080, Kalax.0253s0001, Kalax.0358s0033, Kalax.0095s0022, Kalax.0013s0228, Kalax.0706s0008, Kalax.0064s0109, Kalax.0168s0016, Kalax.0169s0029, Kalax.0632s0005, Kalax.1540s0002, Kalax.0594s0001, Kalax.0349s0039, Kalax.0304s0021, Kalax.0131s0076, Kalax.0979s0007, Kalax.0233s0020, Kalax.0271s0003, Kalax.0578s0010, Kalax.0308s0004,
Kalax.0274s0027, Kalax.0157s0019, Kalax.0218s0003, Kalax.1303s0004, Kalax.0003s0059, Kalax.0380s0037, Kalax.1429s0002, Kalax.0001s0134, Kalax.0611s0003, Kalax.0860s0006, Kalax.0033s0039, Kalax.0005s0123, Kalax.0171s0029, Kalax.0005s0078, Kalax.0005s0275, Kalax.0008s0061, Kalax.0072s0017, Kalax.0044s0065, Kalax.0411s0023, Kalax.0077s0066, Kalax.0003s0001, Kalax.0155s0036, Kalax.0468s0011, Kalax.0225s0033, Kalax.0710s0018,
Kalax.1491s0002, Kalax.0854s0014, Kalax.0332s0013, Kalax.0126s0041, Kalax.0437s0005, Kalax.0119s0058, Kalax.0748s0007, Kalax.0005s0176, Kalax.1338s0003, Kalax.0136s0115, Kalax.0282s0005, Kalax.0024s0185, Kalax.0157s0059, Kalax.0293s0031, Kalax.0960s0001, Kalax.0195s0036, Kalax.0008s0207, Kalax.1357s0001, Kalax.0212s0012, Kalax.0262s0016, Kalax.0010s0282, Kalax.0227s0013, Kalax.0881s0008, Kalax.1148s0004, Kalax.1670s0002,
Kalax.0151s0033, Kalax.0387s0040, Kalax.2076s0001, Kalax.0044s0134, Kalax.0285s0018, Kalax.0052s0025, Kalax.0110s0083, Kalax.1046s0007, Kalax.0506s0005, Kalax.1182s0012, Kalax.0441s0028, Kalax.0127s0074, Kalax.0052s0089, Kalax.0198s0014, Kalax.0009s0238, Kalax.0202s0019, Kalax.0147s0047, Kalax.1405s0003, Kalax.0223s0015, Kalax.0231s0037, Kalax.0277s0022, Kalax.0003s0007, Kalax.3153s0001, Kalax.0294s0022, Kalax.0104s0052,
Kalax.0312s0032, Kalax.0206s0063, Kalax.0227s0031, Kalax.0139s0069, Kalax.0247s0045, Kalax.1210s0005, Kalax.0691s0016, Kalax.0018s0014, Kalax.1134s0010, Kalax.0039s0019, Kalax.0060s0118, Kalax.0008s0156, Kalax.0001s0274, Kalax.0004s0271, Kalax.0025s0080, Kalax.0009s0183, Kalax.0854s0016, Kalax.0043s0008, Kalax.1005s0012, Kalax.0610s0024, Kalax.0688s0008, Kalax.0047s0052, Kalax.0082s0043, Kalax.0496s0005, Kalax.0930s0005,
Kalax.0688s0018, Kalax.0087s0019, Kalax.0489s0018, Kalax.1178s0004, Kalax.0404s0007, Kalax.0251s0009, Kalax.0112s0064, Kalax.1066s0001, Kalax.0151s0015, Kalax.0268s0013, Kalax.0466s0012, Kalax.1007s0004, Kalax.0072s0068, Kalax.0139s0002, Kalax.0016s0119, Kalax.0008s0135, Kalax.1167s0003, Kalax.0887s0014, Kalax.0284s0012, Kalax.0224s0041, Kalax.0022s0100, Kalax.0077s0017, Kalax.0004s0198, Kalax.0137s0071, Kalax.1046s0008,
Kalax.0351s0021, Kalax.0278s0002, Kalax.0036s0050, Kalax.0047s0012, Kalax.1097s0003, Kalax.0279s0012, Kalax.0206s0048, Kalax.0167s0007, Kalax.0305s0014, Kalax.0259s0038, Kalax.0351s0012, Kalax.0029s0008, Kalax.0068s0065, Kalax.0245s0014, Kalax.0470s0034, Kalax.0178s0092, Kalax.0276s0044, Kalax.0022s0207, Kalax.0701s0001, Kalax.0379s0035, Kalax.0004s0117, Kalax.1117s0006, Kalax.0075s0031, Kalax.0123s0016, Kalax.0358s0031,
Kalax.0326s0005, Kalax.0492s0008, Kalax.0085s0028, Kalax.1049s0008, Kalax.0200s0030, Kalax.0430s0019, Kalax.0005s0217, Kalax.0325s0011, Kalax.1670s0003, Kalax.0017s0163, Kalax.0092s0040, Kalax.0230s0032, Kalax.1298s0003, Kalax.0143s0049, Kalax.0038s0079, Kalax.0005s0007, Kalax.1643s0001, Kalax.0990s0012, Kalax.0305s0012, Kalax.0051s0104, Kalax.0390s0019, Kalax.1514s0002, Kalax.0012s0141, Kalax.0220s0031, Kalax.0155s0034,
Kalax.0211s0008, Kalax.0775s0001, Kalax.1058s0004, Kalax.1124s0002, Kalax.0028s0089, Kalax.0755s0010, Kalax.0158s0008, Kalax.0004s0080, Kalax.0058s0104, Kalax.0177s0032, Kalax.0245s0002, Kalax.0259s0039, Kalax.0030s0049, Kalax.0373s0013, Kalax.0073s0015, Kalax.0003s0094, Kalax.0278s0037, Kalax.0104s0053, Kalax.0379s0029, Kalax.0478s0029, Kalax.0327s0019, Kalax.0013s0197, Kalax.0420s0016, Kalax.0030s0008, Kalax.0519s0012,
Kalax.0239s0051, Kalax.0426s0017, Kalax.0351s0055, Kalax.0290s0012, Kalax.0084s0051, Kalax.0072s0004, Kalax.0641s0003, Kalax.0442s0036, Kalax.1197s0002, Kalax.0541s0010, Kalax.0010s0096, Kalax.0392s0029, Kalax.0602s0010, Kalax.0505s0001, Kalax.0116s0035, Kalax.0248s0039, Kalax.0002s0274, Kalax.0064s0049, Kalax.0272s0040, Kalax.0169s0006, Kalax.0296s0030, Kalax.0085s0040, Kalax.0004s0216, Kalax.1060s0002, Kalax.0034s0159,
Kalax.0145s0021, Kalax.0248s0069, Kalax.0166s0040, Kalax.0005s0068, Kalax.0140s0081, Kalax.0254s0022, Kalax.0042s0108, Kalax.0222s0045, Kalax.0002s0012, Kalax.0151s0004, Kalax.0056s0147, Kalax.0033s0054, Kalax.0404s0020, Kalax.0590s0018, Kalax.0160s0017, Kalax.0045s0040, Kalax.0057s0160, Kalax.0644s0021, Kalax.0102s0043, Kalax.0456s0002, Kalax.0203s0019, Kalax.0064s0069, Kalax.0445s0024, Kalax.0164s0021, Kalax.1030s0013,
Kalax.0227s0032, Kalax.0058s0089, Kalax.0068s0103, Kalax.0014s0060, Kalax.0164s0095, Kalax.0063s0101, Kalax.1155s0008, Kalax.0105s0050, Kalax.0453s0013, Kalax.0222s0009, Kalax.0513s0024, Kalax.0616s0017, Kalax.0885s0006, Kalax.0758s0006, Kalax.0061s0031, Kalax.1077s0007, Kalax.0308s0022, Kalax.0666s0002, Kalax.0104s0068, Kalax.0387s0012, Kalax.0471s0020, Kalax.0166s0071, Kalax.0644s0007, Kalax.0097s0077, Kalax.0322s0022,
Kalax.0178s0049, Kalax.0039s0107, Kalax.0055s0128, Kalax.0136s0042, Kalax.0109s0018, Kalax.0102s0036, Kalax.0586s0028, Kalax.0327s0024, Kalax.0064s0067, Kalax.0160s0018, Kalax.0956s0002, Kalax.0458s0029, Kalax.0572s0004, Kalax.0022s0150, Kalax.0818s0011, Kalax.0157s0053, Kalax.0604s0001, Kalax.0559s0020, Kalax.1080s0011, Kalax.0999s0009, Kalax.0285s0043, Kalax.0159s0071, Kalax.0106s0036, Kalax.0016s0243, Kalax.0114s0008,
Kalax.1083s0010, Kalax.0420s0029, Kalax.0010s0233, Kalax.0435s0009, Kalax.1401s0007, Kalax.0529s0033, Kalax.0334s0031, Kalax.0884s0018, Kalax.0155s0013, Kalax.0119s0040, Kalax.0002s0232, Kalax.0208s0039, Kalax.0654s0007, Kalax.0020s0157, Kalax.0751s0018, Kalax.0913s0001, Kalax.0248s0017, Kalax.0921s0012, Kalax.0448s0014, Kalax.1143s0006, Kalax.0322s0063, Kalax.0094s0010, Kalax.0522s0037, Kalax.0410s0007, Kalax.0888s0011,
Kalax.0045s0042, Kalax.0330s0011, Kalax.0500s0003, Kalax.0463s0028, Kalax.0622s0016, Kalax.0283s0058, Kalax.0309s0019, Kalax.0426s0002, Kalax.0127s0073, Kalax.0038s0161, Kalax.0050s0070, Kalax.0302s0044, Kalax.0408s0014, Kalax.0042s0056, Kalax.0298s0047, Kalax.0256s0023, Kalax.0489s0025, Kalax.0128s0042, Kalax.0493s0027, Kalax.0298s0049, Kalax.0649s0017, Kalax.1358s0003, Kalax.0249s0045, Kalax.0003s0288, Kalax.0137s0029,
Kalax.0274s0010, Kalax.0053s0126, Kalax.0419s0019, Kalax.0039s0030, Kalax.0195s0071, Kalax.0203s0039, Kalax.0586s0011, Kalax.0317s0029, Kalax.0420s0012, Kalax.0142s0070, Kalax.0011s0030, Kalax.1548s0002, Kalax.0469s0021, Kalax.1052s0004, Kalax.1379s0003, Kalax.0235s0011, Kalax.1199s0006, Kalax.0106s0037, Kalax.1117s0008, Kalax.0747s0011, Kalax.0198s0020, Kalax.0045s0097, Kalax.0371s0053, Kalax.0807s0008, Kalax.0982s0013,
Kalax.0034s0173, Kalax.1321s0004, Kalax.0522s0036, Kalax.0693s0006, Kalax.0068s0063, Kalax.1003s0006, Kalax.0654s0006, Kalax.0107s0036, Kalax.0046s0063, Kalax.0401s0005, Kalax.1454s0001, Kalax.0236s0037, Kalax.0022s0206, Kalax.0022s0204, Kalax.0147s0072, Kalax.0144s0012, Kalax.0469s0013, Kalax.0519s0009, Kalax.0224s0024, Kalax.0020s0074, Kalax.1075s0007, Kalax.0696s0002, Kalax.0203s0052, Kalax.0871s0007, Kalax.0179s0063,
Kalax.0397s0005, Kalax.0261s0026, Kalax.0049s0151, Kalax.1052s0010, Kalax.0005s0101, Kalax.0362s0032, Kalax.0195s0015, Kalax.0582s0012, Kalax.0773s0032, Kalax.0037s0135, Kalax.0067s0094, Kalax.0436s0002, Kalax.0560s0008, Kalax.0405s0022, Kalax.0013s0082, Kalax.0144s0038, Kalax.0032s0109, Kalax.0691s0018, Kalax.0446s0009, Kalax.0078s0055, Kalax.0072s0083, Kalax.0178s0091, Kalax.0001s0002, Kalax.0906s0007, Kalax.0660s0032,
Kalax.0026s0185, Kalax.0744s0006, Kalax.0599s0006, Kalax.0199s0014, Kalax.0119s0037, Kalax.0085s0068, Kalax.0007s0206, Kalax.1451s0002, Kalax.0830s0002, Kalax.0416s0018, Kalax.1129s0008, Kalax.0161s0025, Kalax.0512s0009, Kalax.0173s0019, Kalax.0256s0009, Kalax.0397s0021, Kalax.0440s0027, Kalax.0036s0011, Kalax.0580s0013, Kalax.1385s0005, Kalax.0193s0061, Kalax.0468s0030, Kalax.0067s0061, Kalax.0049s0003, Kalax.0029s0034,
Kalax.0537s0022, Kalax.0550s0014, Kalax.0011s0152, Kalax.0132s0016, Kalax.0883s0001, Kalax.0011s0063, Kalax.0022s0185, Kalax.0117s0080, Kalax.1308s0004, Kalax.0056s0028, Kalax.0024s0081, Kalax.0581s0009, Kalax.0335s0024, Kalax.0232s0006, Kalax.0117s0079, Kalax.0765s0012, Kalax.0053s0107, Kalax.1047s0002, Kalax.0485s0009, Kalax.0137s0023, Kalax.1373s0002, Kalax.0010s0218, Kalax.0171s0039, Kalax.0134s0049, Kalax.0484s0031,
Kalax.0051s0124, Kalax.0114s0060, Kalax.0904s0003, Kalax.0142s0041, Kalax.0452s0015, Kalax.0003s0006, Kalax.0007s0208, Kalax.1271s0003, Kalax.1137s0002, Kalax.0835s0012, Kalax.0014s0196, Kalax.0370s0003, Kalax.0159s0028, Kalax.0345s0012, Kalax.0366s0035, Kalax.0251s0026, Kalax.0295s0026, Kalax.0152s0060, Kalax.0214s0009, Kalax.0056s0051, Kalax.0046s0007, Kalax.0619s0011, Kalax.0560s0009, Kalax.0081s0054, Kalax.0182s0086,
Kalax.0399s0023, Kalax.0297s0047, Kalax.0137s0015, Kalax.0076s0012, Kalax.0682s0015, Kalax.0131s0008, Kalax.0268s0035, Kalax.0320s0039, Kalax.0531s0002, Kalax.0079s0007, Kalax.0383s0002, Kalax.0137s0072, Kalax.0203s0045, Kalax.0383s0037, Kalax.0031s0030, Kalax.0341s0003, Kalax.0592s0011, Kalax.0112s0051, Kalax.0416s0012, Kalax.1078s0001, Kalax.0001s0062, Kalax.0508s0018, Kalax.0328s0022, Kalax.1300s0005, Kalax.0060s0008,
Kalax.0030s0047, Kalax.0039s0023, Kalax.1147s0008, Kalax.0784s0003, Kalax.0039s0183, Kalax.0310s0010, Kalax.1209s0005, Kalax.0238s0020
